EMBL GEMs Winogradskyella psychrotolerans RS 3: Aromatic Compounds Degradation, B Ketoadipate pathway
Organism: Winogradskyella psychrotolerans RS 3
5 reactions and 1 gene.
The model file names no subsystems; reactions are grouped by the subsystem or pathway that their identifiers have in BiGG, VMH, KEGG or MetaCyc, so a group may be only a fragment of its pathway.

1. Dehydroshikimate dehydratase, EC 4.2.1.118
   3-Dehydroshikimate -> H2O + 3,4-Dihydroxybenzoate  (cytosol)

2. Protocatechuate 3 4 dioxygenase, EC 1.13.11.3
   O2 + 3,4-Dihydroxybenzoate -> 2 H+ + Cis,cis-Butadiene-1,2,4-tricarboxylate  (cytosol)

3. MUCCY kt, EC 5.5.1.2
   H+ + Cis,cis-Butadiene-1,2,4-tricarboxylate -> 4-Carboxymuconolactone  (cytosol)

4. 3-oxoadipate enol-lactone hydrolase, EC 3.1.1.24
   H2O + 5-Oxo-4,5-dihydrofuran-2-acetate -> H+ + 3-Oxoadipate  (cytosol)
   Genes: WP_040757226.1

5. 3-oxoadipate CoA-transferase, EC 2.8.3.6
   Succinyl-CoA + 3-Oxoadipate -> 3-Oxoadipyl-CoA + Succinate  (cytosol)